A KEGG organism pathway
Organism: Nostoc sp. CENA543 (Prokaryotes > Bacteria > Cyanobacteriota > Nostoc)
The steps and any description are KEGG's general ones. This genome's genes are matched to them by orthology.

Reaction sequence 1
1. D-Glucose 1-phosphate => dTDP-glucose. dTTP + D-Glucose 1-phosphate <=> Diphosphate + dTDP-glucose (R02328, EC 2.7.7.24). Catalysed by glucose-1-phosphate thymidylyltransferase: rfbA (CLI64_19945).
2. dTDP-glucose => dTDP-4-oxo-6-deoxy-D-glucose. dTDP-glucose <=> dTDP-4-oxo-6-deoxy-D-glucose + H2O (R06513, EC 4.2.1.46). Catalysed by dTDP-glucose 4,6-dehydratase: rfbB (CLI64_19940).
3. dTDP-4-oxo-6-deoxy-D-glucose <=> dTDP-4-dehydro-beta-L-rhamnose (R06514, EC 5.1.3.13). Catalysed by dTDP-4-dehydrorhamnose 3,5-epimerase: rfbC (CLI64_14970).
4. dTDP-4-dehydro-beta-L-rhamnose => dTDP-L-rhamnose. dTDP-L-rhamnose + NADP+ <=> dTDP-4-dehydro-beta-L-rhamnose + NADPH + H+ (R02777, EC 1.1.1.133). Catalysed by dTDP-4-dehydrorhamnose reductase: CLI64_13560, CLI64_18075.

Reaction sequence 2
1. Sedoheptulose 7-phosphate <=> D-glycero-alpha-D-manno-Heptose 7-phosphate (R09769, EC 5.3.1.28). Catalysed by D-sedoheptulose 7-phosphate isomerase: gmhA (CLI64_01870).
2. D-glycero-alpha-D-manno-Heptose 7-phosphate => D-glycero-alpha-D-manno-Heptose 1,7-bisphosphate. D-glycero-alpha-D-manno-Heptose 7-phosphate + ATP <=> D-glycero-alpha-D-manno-Heptose 1,7-bisphosphate + ADP (R09770, EC 2.7.1.168). Catalysed by D-glycero-alpha-D-manno-heptose-7-phosphate kinase: CLI64_01830.
3. D-glycero-alpha-D-manno-Heptose 1,7-bisphosphate => D-glycero-alpha-D-manno-Heptose 1-phosphate. D-glycero-alpha-D-manno-Heptose 1,7-bisphosphate + H2O <=> D-glycero-alpha-D-manno-Heptose 1-phosphate + Orthophosphate (R09771, EC 3.1.3.83). Catalysed by D-glycero-D-manno-heptose 1,7-bisphosphate phosphatase: CLI64_01875.
4. D-glycero-alpha-D-manno-Heptose 1-phosphate => GDP-D-glycero-alpha-D-manno-heptose. D-glycero-alpha-D-manno-Heptose 1-phosphate + GTP <=> GDP-D-glycero-alpha-D-manno-heptose + Diphosphate (R09772, EC 2.7.7.71). Catalysed by D-glycero-alpha-D-manno-heptose 1-phosphate guanylyltransferase: CLI64_01820.

Reaction sequence 3
1. GDP-mannose => GDP-4-dehydro-6-deoxy-D-mannose. GDP-mannose <=> GDP-4-dehydro-6-deoxy-D-mannose + H2O (R00888, EC 4.2.1.47). Catalysed by GDPmannose 4,6-dehydratase: gmd (CLI64_02055), CLI64_12465.
2. GDP-4-dehydro-6-deoxy-D-mannose => GDP-L-fucose. GDP-L-fucose + NADP+ <=> GDP-4-dehydro-6-deoxy-D-mannose + NADPH + H+ (R05692, EC 1.1.1.271). Catalysed by GDP-L-fucose synthase: CLI64_01865, CLI64_02060.

Further reactions
UDP-glucose => UDP-glucuronate. UDP-glucose + H2O + 2 NAD+ <=> UDP-glucuronate + 2 NADH + 2 H+ (R00286, EC 1.1.1.22). Catalysed by UDPglucose 6-dehydrogenase: CLI64_22510.
Sedoheptulose 7-phosphate <=> D-glycero-beta-D-manno-Heptose 7-phosphate (R05645, EC 5.3.1.28). Catalysed by D-sedoheptulose 7-phosphate isomerase: gmhA.
D-glycero-beta-D-manno-Heptose 1,7-bisphosphate => D-glycero-beta-D-manno-Heptose 1-phosphate. D-glycero-beta-D-manno-Heptose 1,7-bisphosphate + H2O <=> D-glycero-beta-D-manno-Heptose 1-phosphate + Orthophosphate (R05647, EC 3.1.3.82). Catalysed by D-glycero-D-manno-heptose 1,7-bisphosphate phosphatase: CLI64_01875.
D-Glucose 1-phosphate <=> CDP-glucose. CTP + D-Glucose 1-phosphate <=> Diphosphate + CDP-glucose (R00956, EC 2.7.7.33). Catalysed by glucose-1-phosphate cytidylyltransferase: rfbF (CLI64_15000).
UDP-N-acetyl-alpha-D-glucosamine <=> UDP-N-acetyl-D-mannosamine (R00420, EC 5.1.3.14). Catalysed by UDP-N-acetylglucosamine 2-epimerase (non-hydrolysing): CLI64_27400.
D-Mannose 1-phosphate <=> GDP-mannose. GTP + D-Mannose 1-phosphate <=> Diphosphate + GDP-mannose (R00885, EC 2.7.7.13). Catalysed by mannose-1-phosphate guanylyltransferase: CLI64_00830; mannose-1-phosphate guanylyltransferase: CLI64_17520; mannose-1-phosphate guanylyltransferase / phosphomannomutase: CLI64_27625.
D-Glucose 1-phosphate <=> UDP-glucose. UTP + D-Glucose 1-phosphate <=> Diphosphate + UDP-glucose (R00289, EC 2.7.7.9). Catalysed by UTP--glucose-1-phosphate uridylyltransferase: CLI64_06225.
N-Acetyl-alpha-D-glucosamine 1-phosphate => UDP-N-acetyl-alpha-D-glucosamine. UTP + N-Acetyl-alpha-D-glucosamine 1-phosphate <=> Diphosphate + UDP-N-acetyl-alpha-D-glucosamine (R00416, EC 2.7.7.23). Catalysed by bifunctional UDP-N-acetylglucosamine pyrophosphorylase / glucosamine-1-phosphate N-acetyltransferase: glmU (CLI64_16995).

Compounds on the reference map, across all species
UDP-glucose; UDP-N-acetyl-alpha-D-glucosamine; GDP-mannose; D-Glucose 1-phosphate; CMP-N-acetylneuraminate; UDP-glucuronate; D-Ribulose 5-phosphate; UDP-N-acetyl-D-galactosamine; N-Acetylneuraminate; D-Mannose 6-phosphate; GDP-L-fucose; CDP-glucose; D-Mannose 1-phosphate; N-Acetyl-D-mannosamine; dTDP-4-dehydro-beta-L-rhamnose; dTDP-glucose; Ferricytochrome b5; Ferrocytochrome b5; D-Arabinose 5-phosphate; UDP-N-acetyl-D-mannosamine; 3-Deoxy-D-manno-octulosonate; CDP-4-dehydro-6-deoxy-D-glucose; GDP-4-dehydro-6-deoxy-D-mannose; CDP-abequose; UDP-L-rhamnose; UDP-L-iduronate; GDP-6-deoxy-D-talose; GDP-6-deoxy-D-mannose; dTDP-6-deoxy-beta-L-talose; dTDP-L-rhamnose; N-Glycoloyl-neuraminate; CDP-3,6-dideoxy-D-glucose; CDP-3,6-dideoxy-D-mannose; CMP-N-glycoloylneuraminate; UDP-4-dehydro-6-deoxy-D-glucose; CMP-3-deoxy-D-manno-octulosonate; N-Acetyl-D-mannosamine 6-phosphate; dTDP-4-amino-4,6-dideoxy-D-glucose; CDP-4-dehydro-3,6-dideoxy-D-glucose; dTDP-4-amino-4,6-dideoxy-D-galactose; 3-Deoxy-D-manno-octulosonate 8-phosphate; N-Acetyl-alpha-D-glucosamine 1-phosphate; UDP-N-acetyl-2-amino-2-deoxy-D-glucuronate; UDP-2-acetamido-4-dehydro-2,6-dideoxyglucose; UDP-2-acetamido-4-amino-2,4,6-trideoxy-alpha-D-glucose; Sedoheptulose 7-phosphate; dTDP-4-acetamido-4,6-dideoxy-D-glucose; UDP-N-acetyl-D-mannosaminouronate; N-Acetylneuraminate 9-phosphate; ADP-D-glycero-beta-D-manno-heptose; ADP-L-glycero-beta-D-manno-heptose; dTDP-D-fucose; D-glycero-beta-D-manno-Heptose 7-phosphate; D-glycero-beta-D-manno-Heptose 1-phosphate; D-glycero-beta-D-manno-Heptose 1,7-bisphosphate; dTDP-4-oxo-6-deoxy-D-glucose; dTDP-3-oxo-6-deoxy-D-glucose; dTDP-3-amino-3,6-dideoxy-D-glucose; UDP-N-acetyl-D-galactosaminuronic acid; UDP-L-Ara4N; UDP-L-Ara4FN; UDP-L-Ara4O; Undecaprenyl phosphate alpha-L-Ara4FN; Undecaprenyl phosphate alpha-L-Ara4N; CDP-4-dehydro-3,6-dideoxy-D-glucose epimer; CDP-ascarylose; UDP-4-keto-rhamnose; UDP-2,3-diacetamido-2,3-dideoxy-alpha-D-glucuronate; UDP-2,3-diacetamido-2,3-dideoxy-alpha-D-mannuronate; UDP-2-acetamido-2,6-dideoxy-beta-L-arabino-hexos-4-ulose; D-glycero-alpha-D-manno-Heptose 7-phosphate; D-glycero-alpha-D-manno-Heptose 1,7-bisphosphate; D-glycero-alpha-D-manno-Heptose 1-phosphate; GDP-D-glycero-alpha-D-manno-heptose; dTDP-3-amino-3,6-dideoxy-alpha-D-galactopyranose; dTDP-3-dehydro-6-deoxy-alpha-D-galactopyranose; UDP-4-amino-4,6-dideoxy-N-acetyl-beta-L-altrosamine; UDP-2,4-bis(acetamido)-2,4,6-trideoxy-beta-L-altropyranose; 2,4-Bis(acetamido)-2,4,6-trideoxy-beta-L-altropyranose; Pseudaminic acid; CMP-pseudaminic acid; dTDP-3-acetamido-3,6-dideoxy-alpha-D-galactopyranose; UDP-N,N'-diacetylbacillosamine; UDP-2-acetamido-3-amino-2,3-dideoxy-alpha-D-glucuronate; UDP-2-acetamido-2-deoxy-alpha-D-ribo-hex-3-uluronate; dTDP-4-acetamido-4,6-dideoxy-alpha-D-galactose; N,N'-Diacetyllegionaminate; CMP-N,N'-diacetyllegionaminate; 2,4-Diacetamido-2,4,6-trideoxy-D-mannopyranose; GDP-4-dehydro-3,6-dideoxy-alpha-D-mannose; GDP-beta-L-colitose; GDP-4-amino-4,6-dideoxy-alpha-D-mannose; GDP-4-acetamido-4,6-dideoxy-alpha-D-mannose; dTDP-alpha-D-fucofuranose; UDP-2-acetamido-2,6-dideoxy-beta-L-talose; UDP-2-acetamido-2,6-dideoxy-beta-L-lyxo-4-hexulose; UDP-N-acetyl-beta-L-fucosamine; 3-Deoxy-D-glycero-D-galacto-non-2-ulopyranosonate; 3-Deoxy-D-glycero-D-galacto-non-2-ulopyranosonate 9-phosphate; CMP-3-deoxy-D-glycero-D-galacto-non-2-ulopyranosonate; UDP-2-acetamido-2-deoxy-alpha-D-galacturonamide; UDP-2,3-dideoxy-2-acetamido-3-acetamidino-alpha-D-mannuronic acid; UDP-2-acetamido-4-(D-alanylamino)-2,4,6-trideoxy-alpha-D-glucopyranose; UDP-2-acetamido-4-(D-alanylamino)-2,4,6-trideoxy-alpha-D-mannopyranose; 2-Acetamido-4-(D-alanylamino)-2,4,6-trideoxy-D-mannopyranose; 5-N-Acetyl-7-N-(D-alanyl)-legionaminic acid; CMP-5-N-acetyl-7-N-(D-alanyl)-legionaminic acid; UDP-2,4-diacetamido-2,4,6-trideoxy-beta-L-idose; UDP-2,4-diacetamido-2,4,6-trideoxy-beta-L-gulose; 2,4-Diacetamido-2,4,6-trideoxy-beta-L-gulose; 5,7-Diacetamido-3,5,7,9-tetradeoxy-L-glycero-D-galacto-non-2-ulosonic acid; CMP-5,7-diacetamido-3,5,7,9-tetradeoxy-L-glycero-D-galacto-non-2-ulosonic acid; dTDP-3-acetamido-3,6-dideoxy-alpha-D-glucose; UDP-2-acetamido-2,6-dideoxy-beta-L-mannose; UDP-2-acetamido-2,6-dideoxy-beta-L-glucose; UDP-2-acetamido-2,6-dideoxy-alpha-D-galactose; UDP-2-acetamido-2,6-dideoxy-alpha-D-glucose; UDP-2,6-dideoxy-2-acetamidino-beta-L-galactose; UDP-4-amino-4,6-dideoxy-N-acetyl-beta-L-idosamine; GDP-N-formyl-alpha-D-perosamine; UDP-2-acetamido-4-amino-2,4,6-trideoxy-D-galactose; UDP-2-acetamido-2-deoxy-L-altruronic acid; UDP-N-acetyl-alpha-D-xylosamine; UDP-yelosamine

This pathway is O-Antigen nucleotide sugar biosynthesis - Nostoc sp. CENA543.
KEGG pathway noe00541
Class: Metabolism > Glycan biosynthesis and metabolism

Modules complete in this genome
dTDP-L-Rha biosynthesis, Glc-1P => dTDP-L-Rha (M00793)
GDP-L-Fuc biosynthesis, GDP-Man => GDP-L-Fuc (M01016)
GDP-DDmanHep biosynthesis, sedoheptulose-7P => GDP-DDmanHep (M01028)
GDP-D-Rha4N biosynthesis, Fru-6P => GDP-D-Rha4N (M01006)

Related pathways
Pentose phosphate pathway; Fructose and mannose metabolism; Amino sugar and nucleotide sugar metabolism; Lipopolysaccharide biosynthesis
